Myo-inositol degradation into D-glucuronate in Nomascus leucogenys

Class: Polyol metabolism. Proteins placed by automatic annotation (unreviewed entries).

Sub-pathway: D-glucuronate from myo-inositol
Step 1 of 1: inositol oxygenase (EC 1.13.99.1). Genes: MIOX (G1QIX8)
  myo-inositol + O2 = D-glucuronate + H2O + H(+) [RHEA:23696]
